Arginine biosynthesis in Macrococcus caseolyticus JCSC5402

Genome GCF_000010585.1 (Bacilli); 7 of 12 orthologous groups present.

- ArgA, N-acetylglutamate synthase (COG1246; EC 2.3.1.1): MCCL_RS05790 (WP_041635989.1, 176 aa), MCCL_RS08750 (WP_012657473.1, 512 aa)
  L-glutamate + acetyl-CoA = N-acetyl-L-glutamate + CoA + H(+)
- ArgD, Acetylornithine aminotransferase (COG4992; EC 2.6.1.11;EC 2.6.1.17): MCCL_RS03180 (WP_012656491.1, 397 aa)
  N(2)-acetyl-L-ornithine + 2-oxoglutarate = N-acetyl-L-glutamate 5-semialdehyde + L-glutamate; N-succinyl-(2S,6S)-2,6-diaminopimelate + 2-oxoglutarate = (S)-2-succinylamino-6-oxoheptanedioate + L-glutamate
- ArgE, Acetylornithine deacetylase (COG0624; EC 3.5.1.16): MCCL_RS07895 (WP_012657335.1, 469 aa)
  N(2)-acetyl-L-ornithine + H2O = L-ornithine + acetate
- CarA, Carbamoylphosphate synthase small subunit (COG0505; EC 6.3.5.5): MCCL_RS04185 (WP_012656679.1, 364 aa)
  hydrogencarbonate + L-glutamine + 2 ATP + H2O = carbamoyl phosphate + L-glutamate + 2 ADP + phosphate + 2 H(+)
- CarB, Carbamoylphosphate synthase large subunit (COG0458; EC 6.3.5.5): MCCL_RS04190 (WP_012656680.1, 1057 aa)
  hydrogencarbonate + L-glutamine + 2 ATP + H2O = carbamoyl phosphate + L-glutamate + 2 ADP + phosphate + 2 H(+)
- ArgG, Argininosuccinate synthase (COG0137; EC 6.3.4.5): MCCL_RS03200 (WP_012656495.1, 402 aa)
  L-citrulline + L-aspartate + ATP = 2-(N(omega)-L-arginino)succinate + AMP + diphosphate + H(+)
- ArgH, Argininosuccinate lyase (COG0165; EC 4.3.2.1): MCCL_RS03195 (WP_012656494.1, 457 aa)
  2-(N(omega)-L-arginino)succinate = fumarate + L-arginine
Not found in this genome: ArgJ (COG1364), ArgB (COG0548), ArgC (COG0002), ArgD (COG0160), ArgF (COG0078)
